# Pyruvate metabolism - Borreliella valaisiana
KEGG pathway bvt00620
Organism: Borreliella valaisiana (Prokaryotes > Bacteria > Spirochaetota > Borreliella)
Derived from the reference map by orthology, which does not show that the pathway is active here.
Class: Metabolism > Carbohydrate metabolism

## Phosphate acetyltransferase-acetate kinase pathway, acetyl-CoA => acetate (module M00579, complete in this genome)
1) Acetyl-CoA <=> Acetyl phosphate. Acetyl-CoA + Orthophosphate <=> CoA + Acetyl phosphate (R00230, EC 2.3.1.8). Catalysed by phosphate acetyltransferase: P613_02985.
2) Acetyl phosphate <=> Acetate. ATP + Acetate <=> ADP + Acetyl phosphate (R00315, EC 2.7.2.1). Catalysed by acetate kinase: P613_03175.

## Further reactions
  Phosphoenolpyruvate => Pyruvate. ATP + Pyruvate <=> ADP + Phosphoenolpyruvate (R00200, EC 2.7.1.40). Catalysed by pyruvate kinase: P613_01755.
  Acetyl phosphate => Acetate. Acetyl phosphate + H2O <=> Acetate + Orthophosphate (R00317, EC 3.6.1.7). Catalysed by acylphosphatase: P613_04430.
  Acetyl-CoA => Acetoacetyl-CoA. 2 Acetyl-CoA <=> CoA + Acetoacetyl-CoA (R00238, EC 2.3.1.9). Catalysed by acetyl-CoA C-acetyltransferase: P613_00545.
  Phosphoenolpyruvate => Pyruvate. Nucleoside triphosphate + Pyruvate <=> NDP + Phosphoenolpyruvate (R02320, EC 2.7.1.40). Catalysed by pyruvate kinase: P613_01755.
  (S)-Lactate <=> Pyruvate. (S)-Lactate + NAD+ <=> Pyruvate + NADH + H+ (R00703, EC 1.1.1.27). Catalysed by L-lactate dehydrogenase: ldh (P613_00435).

## Modules complete in this genome
  Phosphate acetyltransferase-acetate kinase pathway, acetyl-CoA => acetate (M00579)
